Organism: Marilutibacter penaei. Proteins placed by automatic annotation (unreviewed entries).

Sub-pathway: (S)-dihydroorotate from bicarbonate
Step 1 of 3: carbamoyl-phosphate synthase (glutamine-hydrolyzing) (EC 6.3.5.5); glutaminase (EC 3.5.1.2). Genes: carA (H4F99_12345, A0A7W3YFA3)
  hydrogencarbonate + L-glutamine + 2 ATP + H2O = carbamoyl phosphate + L-glutamate + 2 ADP + phosphate + 2 H(+) [RHEA:18633]
  L-glutamine + H2O = L-glutamate + NH4(+) [RHEA:15889]
Step 1 of 3: carbamoyl-phosphate synthase (glutamine-hydrolyzing) (EC 6.3.5.5); carbamoyl-phosphate synthase (ammonia) (EC 6.3.4.16). Genes: carB (H4F99_12350, A0A7W3U5D9)
  hydrogencarbonate + L-glutamine + 2 ATP + H2O = carbamoyl phosphate + L-glutamate + 2 ADP + phosphate + 2 H(+) [RHEA:18633]
  hydrogencarbonate + NH4(+) + 2 ATP = carbamoyl phosphate + 2 ADP + phosphate + 2 H(+) [RHEA:18029]
Step 2 of 3: aspartate carbamoyltransferase (EC 2.1.3.2). Genes: pyrB (H4F99_06600, A0A7W3YE81)
  carbamoyl phosphate + L-aspartate = N-carbamoyl-L-aspartate + phosphate + H(+) [RHEA:20013]
Step 3 of 3: dihydroorotase (EC 3.5.2.3). Genes: pyrC (H4F99_10395, A0A7W3U4Q3)
  (S)-dihydroorotate + H2O = N-carbamoyl-L-aspartate + H(+) [RHEA:24296]

Sub-pathway: orotate from (S)-dihydroorotate (quinone route)
Step 1 of 1: dihydroorotate dehydrogenase (quinone) (EC 1.3.5.2). Genes: pyrD (H4F99_10800, A0A7W3U4T3)
  (S)-dihydroorotate + a quinone = orotate + a quinol [RHEA:30187]

Sub-pathway: UMP from orotate
Step 1 of 2: orotate phosphoribosyltransferase (EC 2.4.2.10). Genes: pyrE (H4F99_10340, A0A7W3YEJ8)
  orotidine 5'-phosphate + diphosphate = orotate + 5-phospho-alpha-D-ribose 1-diphosphate [RHEA:10380]
Step 2 of 2: orotidine-5'-phosphate decarboxylase (EC 4.1.1.23). Genes: pyrF (H4F99_05850, A0A7W3U306)
  orotidine 5'-phosphate + H(+) = UMP + CO2 [RHEA:11596]

Pathway: UMP biosynthesis via de novo pathway (pyrimidine metabolism) in Marilutibacter penaei.
